Organism: Macaca fascicularis. Proteins placed by automatic annotation (unreviewed entries).

Member: glycine hydroxymethyltransferase (EC 2.1.2.1). Genes: ENSMFAG00000002112.2 (G7PIU7), ENSMFAG00000034627.2 (A0A2K5WHN6)
  (6R)-5,10-methylene-5,6,7,8-tetrahydrofolate + glycine + H2O = (6S)-5,6,7,8-tetrahydrofolate + L-serine [RHEA:15481]
Member: methylenetetrahydrofolate reductase (NADPH) (EC 1.5.1.53); methylenetetrahydrofolate reductase [NAD(P)H] (EC 1.5.1.20). Genes: ENSMFAG00000043284.2 (G8F4Z9), A0A158SIR4
  (6S)-5-methyl-5,6,7,8-tetrahydrofolate + NADP(+) = (6R)-5,10-methylene-5,6,7,8-tetrahydrofolate + NADPH + H(+) [RHEA:19817]
Member: methenyltetrahydrofolate cyclohydrolase (EC 3.5.4.9); formate--tetrahydrofolate ligase (EC 6.3.4.3). Genes: ENSMFAG00000036930.2 (A0A2K5W3X6)
  (6R)-5,10-methenyltetrahydrofolate + H2O = (6R)-10-formyltetrahydrofolate + H(+) [RHEA:23700]
  (6S)-5,6,7,8-tetrahydrofolate + formate + ATP = (6R)-10-formyltetrahydrofolate + ADP + phosphate [RHEA:20221]
Other members. Genes: I7G7T8, I7GM58, ENSMFAG00000031281.2 (A0A2K5UVG9)

Pathway: tetrahydrofolate interconversion (one-carbon metabolism) in Macaca fascicularis.
